# DREB19 targets

Organism: Arabidopsis thaliana
Source: PlantRegMap

Targets with a motif in open or footprinted chromatin (413):
ABCG12, ABCI20, ACHT2, ACS8, AGP18, AGP2, ALMT9, APC7, ARFC1, ARV1, AT1G01350, AT1G01448, AT1G01990, AT1G02270, AT1G04684, AT1G04945, AT1G05340, AT1G06840, AT1G07160, AT1G07170, AT1G09280, AT1G11640, AT1G11820, AT1G14680, AT1G15170,
AT1G16210, AT1G16445, AT1G17330, AT1G18340, AT1G19400, AT1G19690, AT1G20691, AT1G20967, AT1G24160, AT1G25370, AT1G27400, AT1G29470, AT1G30690, AT1G31835, AT1G31840, AT1G34300, AT1G43860, AT1G48950, AT1G50270, AT1G51440, AT1G53325, AT1G53330, AT1G53780, AT1G53785, AT1G56130,
AT1G56140, AT1G57720, AT1G59885, AT1G61620, AT1G62301, AT1G64140, AT1G64142, AT1G64150, AT1G66500, AT1G66510, AT1G67300, AT1G68570, AT1G68920, AT1G70590, AT1G71000, AT1G71350, AT1G71730, AT1G71740, AT1G73710, AT1G75335, AT1G75860, AT1G75870, AT1G78915, AT1G79190, AT1G79660,
AT2G01300, AT2G02440, AT2G04900, AT2G05590, AT2G05812, AT2G14045, AT2G17630, AT2G20330, AT2G20400, AT2G20784, AT2G21690, AT2G21700, AT2G21720, AT2G21780, AT2G22900, AT2G23118, AT2G23890, AT2G25010, AT2G25320, AT2G27505, AT2G29620, AT2G32315, AT2G32320, AT2G34300, AT2G34910,
AT2G34970, AT2G35040, AT2G35050, AT2G35410, AT2G35747, AT2G35750, AT2G36510, AT2G38780, AT2G39020, AT2G39100, AT2G40010, AT2G40400, AT2G42320, AT2G42650, AT2G43030, AT2G43500, AT3G01060, AT3G01920, AT3G02760, AT3G03870, AT3G04350, AT3G05220, AT3G05250, AT3G07790, AT3G08030,
AT3G09750, AT3G11450, AT3G11591, AT3G13275, AT3G13277, AT3G13740, AT3G14380, AT3G14870, AT3G17250, AT3G17640, AT3G18870, AT3G19360, AT3G19630, AT3G19740, AT3G21295, AT3G22090, AT3G23660, AT3G24860, AT3G25660, AT3G25855, AT3G26950, AT3G27110, AT3G27770, AT3G44010, AT3G44330,
AT3G44798, AT3G44830, AT3G45040, AT3G45050, AT3G47910, AT3G48460, AT3G49370, AT3G49796, AT3G50140, AT3G50230, AT3G55780, AT3G56120, AT3G56790, AT3G61080, AT3G61100, AT3G61105, AT3G62710, AT3G62840, AT3G62850, AT4G01400, AT4G01703, AT4G02820, AT4G09012, AT4G12650, AT4G13110,
AT4G13710, AT4G13720, AT4G14530, AT4G14805, AT4G17260, AT4G18280, AT4G19150, AT4G20030, AT4G22350, AT4G22360, AT4G22580, AT4G23540, AT4G27020, AT4G27720, AT4G31140, AT4G33355, AT4G33905, AT4G33940, AT4G35295, AT4G39838, AT5G01910, AT5G02280, AT5G02950, AT5G07135, AT5G07140,
AT5G08200, AT5G11850, AT5G11900, AT5G13030, AT5G13070, AT5G14600, AT5G14680, AT5G16010, AT5G17190, AT5G17460, AT5G17560, AT5G17847, AT5G18850, AT5G19025, AT5G23340, AT5G23640, AT5G24340, AT5G24500, AT5G24650, AT5G26680, AT5G27510, AT5G36280, AT5G37440, AT5G37750, AT5G39580,
AT5G39581, AT5G39785, AT5G40540, AT5G42110, AT5G43620, AT5G43870, AT5G43950, AT5G47590, AT5G47930, AT5G49040, AT5G51130, AT5G52380, AT5G54170, AT5G54860, AT5G56940, AT5G57510, AT5G58410, AT5G58450, AT5G61412, AT5G62290, AT5G62840, AT5G62950, AT5G64430, AT5G65860, AT5G66240,
AT5G66470, AT5G66540, AT5G67220, ATG8E, ATL43, AtLEA4-1, ATXR6, AXS2, BAG4, BBX14, BTI3, bZIP5, CAND1, CAT5, CDC48C, CDKC2, CDT1, CID9, CIPK7, ckl4, CML37, CNGC10, CNGC15, CPK15, CPNIFS,
CRF1, CRF6, CSI1, CYP706A1, CYP83A1, DMS11, DSK2, EDA9, ELC, emb1507, emb1513, EMB1789, EMB2765, EMB2770, EML3, ENO1, ENODL16, ENODL18, ENODL7, ESP3, ETP1, ETR2, EXO84B, FBA4, FBP7,
FdC2, FHY1, FLA16, FT1, FUT8, GATA6, GH9B7, GLC, GLN1.3, GLY2, GLYI7, GPT2, GRP7, GSL12, GSTU13, HAT14, HIS1-3, HMA5, HMGB2, HSFA3, HVA22B, IMD2, IMS1, ISPF, LCAT3,
LGT9, LPA1, LTA2, LTP2, MAMI, MAML-4, MED22B, MEF19, MES3, MIR775, MORF6, MSR1, MSR2, MSRA5, mtACP2, mtHsc70-1, MTO3, NBP35, NF-YB3, NFC5, NFXL2, NKS1, NTMC2T5.1, NUC, OCT3,
OPS, OTC, OTP43, OVA1, PBC2, PDIL5-1, PEX11E, PEX19-2, PEX3, PFK2, PGPS2, PIP2;5, PP2-A15, PRA1.B2, PRA1.E, PUB22, PUB23, PYL7, RAD23B, RAD23C, RAP2.10, RCAR1, RIBA2, RIPK, RKP,
RLP32, RLP50, ROPGEF11, RS27A, RS31a, SCAMP2, SECE1, SETH3, SK21, SK5, sks5, SLK1, SNRK2.5, SOS3, SOX, SPL1, SRF8, SRO3, STN8, SUT2, TAF11, TAF11b, TEX1, Tic20-I, TPR3,
TSC10B, UBL5, UBQ10, UBQ14, UDG4, ULT1, UPL2, WIP3, WRKY15, XT2, XYP1, Z-ISO, ZF14

Transcription factor gene: AT2G38340
